# Purine metabolism - Ectothiorhodospira sp. BSL-9
KEGG pathway ebs00230
Organism: Ectothiorhodospira sp. BSL-9 (Prokaryotes > Bacteria > other Gammaproteobacteria > Ectothiorhodospira)
The steps and any description are KEGG's general ones. This genome's genes are matched to them by orthology.
Class: Metabolism > Nucleotide metabolism

De novo purine biosynthesis, PRPP + glutamine => IMP (module M00048, complete in this genome)
1) 5-Phospho-alpha-D-ribose 1-diphosphate + L-Glutamine => 5-Phosphoribosylamine. 5-Phosphoribosylamine + Diphosphate + L-Glutamate <=> L-Glutamine + 5-Phospho-alpha-D-ribose 1-diphosphate + H2O (R01072, EC 2.4.2.14). Catalysed by amidophosphoribosyltransferase: ECTOBSL9_2081.
2) 5-Phosphoribosylamine => 5'-Phosphoribosylglycinamide. ATP + 5-Phosphoribosylamine + Glycine <=> ADP + Orthophosphate + 5'-Phosphoribosylglycinamide (R04144, EC 6.3.4.13). Catalysed by phosphoribosylamine---glycine ligase: ECTOBSL9_1838.
3) 5'-Phosphoribosylglycinamide => 5'-Phosphoribosyl-N-formylglycinamide. 10-Formyltetrahydrofolate + 5'-Phosphoribosylglycinamide <=> Tetrahydrofolate + 5'-Phosphoribosyl-N-formylglycinamide (R04325, EC 2.1.2.2). Catalysed by phosphoribosylglycinamide formyltransferase 1: ECTOBSL9_1803.
4) 5'-Phosphoribosyl-N-formylglycinamide => 2-(Formamido)-N1-(5'-phosphoribosyl)acetamidine. ATP + 5'-Phosphoribosyl-N-formylglycinamide + L-Glutamine + H2O <=> ADP + Orthophosphate + 2-(Formamido)-N1-(5'-phosphoribosyl)acetamidine + L-Glutamate (R04463, EC 6.3.5.3). Catalysed by phosphoribosylformylglycinamidine synthase: ECTOBSL9_3102.
5) 2-(Formamido)-N1-(5'-phosphoribosyl)acetamidine => Aminoimidazole ribotide. ATP + 2-(Formamido)-N1-(5'-phosphoribosyl)acetamidine <=> ADP + Orthophosphate + Aminoimidazole ribotide (R04208, EC 6.3.3.1). Catalysed by phosphoribosylformylglycinamidine cyclo-ligase: ECTOBSL9_1804.
6) Aminoimidazole ribotide => 5-Carboxyamino-1-(5-phospho-D-ribosyl)imidazole. ATP + Aminoimidazole ribotide + HCO3- <=> ADP + Orthophosphate + 5-Carboxyamino-1-(5-phospho-D-ribosyl)imidazole (R07404, EC 6.3.4.18). Catalysed by 5-(carboxyamino)imidazole ribonucleotide synthase: ECTOBSL9_0775.
7) 5-Carboxyamino-1-(5-phospho-D-ribosyl)imidazole <=> 1-(5-Phospho-D-ribosyl)-5-amino-4-imidazolecarboxylate (R07405, EC 5.4.99.18). Catalysed by 5-(carboxyamino)imidazole ribonucleotide mutase: ECTOBSL9_0776.
8) 1-(5-Phospho-D-ribosyl)-5-amino-4-imidazolecarboxylate <=> 1-(5'-Phosphoribosyl)-5-amino-4-(N-succinocarboxamide)-imidazole. ATP + 1-(5-Phospho-D-ribosyl)-5-amino-4-imidazolecarboxylate + L-Aspartate <=> ADP + Orthophosphate + 1-(5'-Phosphoribosyl)-5-amino-4-(N-succinocarboxamide)-imidazole (R04591, EC 6.3.2.6). Catalysed by phosphoribosylaminoimidazole-succinocarboxamide synthase: ECTOBSL9_0777.
9) 1-(5'-Phosphoribosyl)-5-amino-4-(N-succinocarboxamide)-imidazole <=> 1-(5'-Phosphoribosyl)-5-amino-4-imidazolecarboxamide. 1-(5'-Phosphoribosyl)-5-amino-4-(N-succinocarboxamide)-imidazole <=> Fumarate + 1-(5'-Phosphoribosyl)-5-amino-4-imidazolecarboxamide (R04559, EC 4.3.2.2). Catalysed by adenylosuccinate lyase: ECTOBSL9_2707.
10) 1-(5'-Phosphoribosyl)-5-amino-4-imidazolecarboxamide => 1-(5'-Phosphoribosyl)-5-formamido-4-imidazolecarboxamide. 10-Formyltetrahydrofolate + 1-(5'-Phosphoribosyl)-5-amino-4-imidazolecarboxamide <=> Tetrahydrofolate + 1-(5'-Phosphoribosyl)-5-formamido-4-imidazolecarboxamide (R04560, EC 2.1.2.3). Catalysed by phosphoribosylaminoimidazolecarboxamide formyltransferase / IMP cyclohydrolase: purH (ECTOBSL9_1839).
11) 1-(5'-Phosphoribosyl)-5-formamido-4-imidazolecarboxamide <=> IMP. IMP + H2O <=> 1-(5'-Phosphoribosyl)-5-formamido-4-imidazolecarboxamide (R01127, EC 3.5.4.10). Catalysed by phosphoribosylaminoimidazolecarboxamide formyltransferase / IMP cyclohydrolase: purH.

Guanine ribonucleotide biosynthesis, IMP => GDP,GTP (module M00050, complete in this genome)
1) IMP => Xanthosine 5'-phosphate. IMP + NAD+ + H2O <=> Xanthosine 5'-phosphate + NADH + H+ (R01130, EC 1.1.1.205). Catalysed by IMP dehydrogenase: ECTOBSL9_0078.
2) Xanthosine 5'-phosphate => GMP. ATP + Xanthosine 5'-phosphate + Ammonia <=> AMP + Diphosphate + GMP (R01230, EC 6.3.5.2). Catalysed by GMP synthase (glutamine-hydrolysing): guaA (ECTOBSL9_0077), ECTOBSL9_1392. Alternatively: ATP + Xanthosine 5'-phosphate + L-Glutamine + H2O <=> AMP + Diphosphate + GMP + L-Glutamate (R01231, EC 6.3.5.2). Catalysed by GMP synthase (glutamine-hydrolysing): guaA, ECTOBSL9_1392.
3) GMP <=> GDP. ATP + GMP <=> ADP + GDP (R00332, EC 2.7.4.8). Catalysed by guanylate kinase: gmk (ECTOBSL9_0734).
4) GDP <=> GTP. ATP + GDP <=> ADP + GTP (R00330, EC 2.7.4.6). Catalysed by nucleoside-diphosphate kinase: ECTOBSL9_3187.

Adenine ribonucleotide biosynthesis, IMP => ADP,ATP (module M00049, complete in this genome)
1) IMP => N6-(1,2-Dicarboxyethyl)-AMP. GTP + IMP + L-Aspartate <=> GDP + Orthophosphate + N6-(1,2-Dicarboxyethyl)-AMP (R01135, EC 6.3.4.4). Catalysed by adenylosuccinate synthase: ECTOBSL9_1924.
2) N6-(1,2-Dicarboxyethyl)-AMP => AMP. N6-(1,2-Dicarboxyethyl)-AMP <=> Fumarate + AMP (R01083, EC 4.3.2.2). Catalysed by adenylosuccinate lyase: ECTOBSL9_2707.
3) AMP <=> ADP. ATP + AMP <=> 2 ADP (R00127, EC 2.7.4.3). Catalysed by adenylate kinase: ECTOBSL9_1698.
4) ADP <=> ATP. ATP + NDP <=> ADP + Nucleoside triphosphate (R00331, EC 2.7.4.6). Catalysed by nucleoside-diphosphate kinase: ECTOBSL9_3187.

Deoxyribonucleotide biosynthesis, ADP/GDP/CDP/UDP => dATP/dGTP/dCTP/dUTP (module M00053, partly present)
1) ADP => dADP. dADP + Thioredoxin disulfide + H2O <=> Thioredoxin + ADP (R02017, EC 1.17.4.1). Catalysed by ribonucleoside-diphosphate reductase alpha chain: ECTOBSL9_1688.
2) dADP <=> dATP. ATP + dADP <=> ADP + dATP (R01137, EC 2.7.4.6). Catalysed by nucleoside-diphosphate kinase: ECTOBSL9_3187.
3) New starting compound: GDP => dGDP. dGDP + Thioredoxin disulfide + H2O <=> GDP + Thioredoxin (R02019, EC 1.17.4.1). Catalysed by ribonucleoside-diphosphate reductase alpha chain: ECTOBSL9_1688.
4) dGDP <=> dGTP. ATP + dGDP <=> ADP + dGTP (R01857, EC 2.7.4.6). Catalysed by nucleoside-diphosphate kinase: ECTOBSL9_3187.
5) New starting compound: CDP => dCDP. dCDP + Thioredoxin disulfide + H2O <=> Thioredoxin + CDP (R02024, EC 1.17.4.1). Catalysed by ribonucleoside-diphosphate reductase alpha chain: ECTOBSL9_1688.
6) dCDP => dCTP. ATP + dCDP <=> ADP + dCTP (R02326, EC 2.7.4.6). Catalysed by nucleoside-diphosphate kinase: ECTOBSL9_3187.
7) New starting compound: UDP => dUDP. dUDP + Thioredoxin disulfide + H2O <=> Thioredoxin + UDP (R02018, EC 1.17.4.1). Catalysed by ribonucleoside-diphosphate reductase alpha chain: ECTOBSL9_1688.
8) dUDP => dUTP. ATP + dUDP <=> ADP + dUTP (R02331, EC 2.7.4.6). Catalysed by nucleoside-diphosphate kinase: ECTOBSL9_3187.

Adenine ribonucleotide degradation, AMP => Urate (module M00958, partly present)
1) AMP => IMP. Reaction R00181. No gene is listed for this step.
2) IMP => Inosine. IMP + H2O <=> Inosine + Orthophosphate (R01126, EC 3.1.3.5, 3.1.3.-). Catalysed by 5'/3'-nucleotidase: ECTOBSL9_2627; GMP/IMP 5'-nucleotidase: ECTOBSL9_1202.
3) From the substrate of step 1: AMP => Adenosine. AMP + H2O <=> Adenosine + Orthophosphate (R00183, EC 3.1.3.5). Catalysed by 5'/3'-nucleotidase: ECTOBSL9_2627.
4) Adenosine => Inosine. Adenosine + H2O <=> Inosine + Ammonia (R01560, EC 3.5.4.4). Catalysed by purine-nucleoside/S-methyl-5'-thioadenosine phosphorylase / adenosine deaminase: ECTOBSL9_1431.
5) Inosine <=> Hypoxanthine. Inosine + Orthophosphate <=> Hypoxanthine + alpha-D-Ribose 1-phosphate (R01863, EC 2.4.2.1). Catalysed by purine-nucleoside/S-methyl-5'-thioadenosine phosphorylase / adenosine deaminase: ECTOBSL9_1431.
6) Hypoxanthine => Xanthine. Reaction R01768 or R01769. No gene is listed for this step.
7) Xanthine => Urate. Reaction R02103 or R02107. No gene is listed for this step.

Guanine ribonucleotide degradation, GMP => Urate (module M00959, partly present)
1) GMP => Guanosine. GMP + H2O <=> Guanosine + Orthophosphate (R01227, EC 3.1.3.5, 3.1.3.-). Catalysed by 5'/3'-nucleotidase: ECTOBSL9_2627; GMP/IMP 5'-nucleotidase: ECTOBSL9_1202.
2) Guanosine <=> Guanine. Guanosine + Orthophosphate <=> Guanine + alpha-D-Ribose 1-phosphate (R02147, EC 2.4.2.1). Catalysed by purine-nucleoside/S-methyl-5'-thioadenosine phosphorylase / adenosine deaminase: ECTOBSL9_1431.
3) Guanine => Xanthine. Reaction R01676. No gene is listed for this step.
4) Xanthine => Urate. Reaction R02103 or R02107. No gene is listed for this step.

Further reactions
D-Ribose 5-phosphate => 5-Phospho-alpha-D-ribose 1-diphosphate. ATP + D-Ribose 5-phosphate <=> AMP + 5-Phospho-alpha-D-ribose 1-diphosphate (R01049, EC 2.7.6.1). Catalysed by ribose-phosphate pyrophosphokinase: ECTOBSL9_1716.
Hypoxanthine => IMP. IMP + Diphosphate <=> Hypoxanthine + 5-Phospho-alpha-D-ribose 1-diphosphate (R01132, EC 2.4.2.8). Catalysed by hypoxanthine phosphoribosyltransferase: ECTOBSL9_2898.
dAMP <=> dADP. ATP + dAMP <=> ADP + dADP (R01547, EC 2.7.4.3). Catalysed by adenylate kinase: ECTOBSL9_1698.
dAMP <=> Deoxyadenosine. dAMP + H2O <=> Deoxyadenosine + Orthophosphate (R02088, EC 3.1.3.5). Catalysed by 5'/3'-nucleotidase: ECTOBSL9_2627.
Adenosine <=> AMP. ATP + Adenosine <=> ADP + AMP (R00185, EC 2.7.1.20). Catalysed by adenosine kinase: ECTOBSL9_0377.
Adenosine <=> Adenine. Adenosine + Orthophosphate <=> Adenine + alpha-D-Ribose 1-phosphate (R01561, EC 2.4.2.1). Catalysed by purine-nucleoside/S-methyl-5'-thioadenosine phosphorylase / adenosine deaminase: ECTOBSL9_1431.
Xanthine => Xanthosine 5'-phosphate. Xanthosine 5'-phosphate + Diphosphate <=> Xanthine + 5-Phospho-alpha-D-ribose 1-diphosphate (R02142, EC 2.4.2.8). Catalysed by hypoxanthine phosphoribosyltransferase: ECTOBSL9_2898.
Xanthosine 5'-phosphate => Xanthosine. Xanthosine 5'-phosphate + H2O <=> Xanthosine + Orthophosphate (R02719, EC 3.1.3.5). Catalysed by 5'/3'-nucleotidase: ECTOBSL9_2627.
P1,P4-Bis(5'-adenosyl)tetraphosphate => ADP. P1,P4-Bis(5'-adenosyl)tetraphosphate + H2O <=> 2 ADP (R00125, EC 3.6.1.41). Catalysed by bis(5'-nucleosyl)-tetraphosphatase (symmetrical): ECTOBSL9_1879.
ATP => AMP. ATP + H2O <=> AMP + Diphosphate (R00087, EC 3.6.1.9). Catalysed by nucleoside triphosphate diphosphatase: mazG (ECTOBSL9_0318).
ATP => 3',5'-Cyclic AMP. ATP <=> 3',5'-Cyclic AMP + Diphosphate (R00089, EC 4.6.1.1). Catalysed by adenylate cyclase: ECTOBSL9_2862, ECTOBSL9_1494.
3',5'-Cyclic AMP => AMP. 3',5'-Cyclic AMP + H2O <=> AMP (R00191, EC 3.1.4.53). Catalysed by 3',5'-cyclic-AMP phosphodiesterase: ECTOBSL9_0504.
ATP => dATP. ATP + Formate <=> dATP + CO2 + H2O (R11634, EC 1.1.98.6). Catalysed by ribonucleoside-triphosphate reductase (formate): ECTOBSL9_2925.
Guanine => GMP. GMP + Diphosphate <=> Guanine + 5-Phospho-alpha-D-ribose 1-diphosphate (R01229, EC 2.4.2.8). Catalysed by hypoxanthine phosphoribosyltransferase: ECTOBSL9_2898.
dGTP => dGMP. dGTP + H2O <=> dGMP + Diphosphate (R01855, EC 3.6.1.-). Catalysed by XTP/dITP diphosphohydrolase: ECTOBSL9_0594.
dGMP <=> Deoxyguanosine. dGMP + H2O <=> Deoxyguanosine + Orthophosphate (R01968, EC 3.1.3.5). Catalysed by 5'/3'-nucleotidase: ECTOBSL9_2627.
dGMP <=> dGDP. ATP + dGMP <=> ADP + dGDP (R02090, EC 2.7.4.8). Catalysed by guanylate kinase: gmk.
N6-Succino-2-amino-2'-deoxyadenylate => dZMP. N6-Succino-2-amino-2'-deoxyadenylate <=> dZMP + Fumarate (R12851, EC 4.3.2.2). Catalysed by adenylosuccinate lyase: ECTOBSL9_2707.
dZMP => dZDP. dZMP + ATP <=> dZDP + ADP (R12852, EC 2.7.4.8). Catalysed by guanylate kinase: gmk.
dZDP => dZTP. dZDP + ATP <=> dZTP + ADP (R12853, EC 2.7.4.6). Catalysed by nucleoside-diphosphate kinase: ECTOBSL9_3187.
dGTP => Deoxyguanosine. dGTP + H2O <=> Deoxyguanosine + Triphosphate (R01856, EC 3.1.5.1). Catalysed by dGTPase: ECTOBSL9_1408.
GTP => GMP. GTP + H2O <=> GMP + Diphosphate (R00426, EC 3.6.1.9). Catalysed by nucleoside triphosphate diphosphatase: mazG.
GTP => Guanosine 3'-diphosphate 5'-triphosphate. ATP + GTP <=> AMP + Guanosine 3'-diphosphate 5'-triphosphate (R00429, EC 2.7.6.5). Catalysed by GTP pyrophosphokinase: relA (ECTOBSL9_2619); GTP diphosphokinase / guanosine-3',5'-bis(diphosphate) 3'-diphosphatase: ECTOBSL9_0732.
Guanosine 3'-diphosphate 5'-triphosphate <=> Guanosine 3',5'-bis(diphosphate). Guanosine 3'-diphosphate 5'-triphosphate + H2O <=> Guanosine 3',5'-bis(diphosphate) + Orthophosphate (R03409, EC 3.6.1.11, 3.6.1.40). Catalysed by exopolyphosphatase / guanosine-5'-triphosphate,3'-diphosphate pyrophosphatase: ECTOBSL9_2140.
Guanosine 3',5'-bis(diphosphate) <=> GDP. Guanosine 3',5'-bis(diphosphate) + H2O <=> GDP + Diphosphate (R00336, EC 3.1.7.2). Catalysed by GTP diphosphokinase / guanosine-3',5'-bis(diphosphate) 3'-diphosphatase: ECTOBSL9_0732.
GTP => 3',5'-Cyclic GMP. GTP <=> 3',5'-Cyclic GMP + Diphosphate (R00434, EC 4.6.1.1). Catalysed by adenylate cyclase: ECTOBSL9_2862, ECTOBSL9_1494.
GTP => dGTP. GTP + Formate <=> dGTP + CO2 + H2O (R11633, EC 1.1.98.6). Catalysed by ribonucleoside-triphosphate reductase (formate): ECTOBSL9_2925.
IDP <=> ITP. ATP + IDP <=> ADP + ITP (R00722, EC 2.7.4.6). Catalysed by nucleoside-diphosphate kinase: ECTOBSL9_3187.
ITP => IMP. ITP + H2O <=> IMP + Diphosphate (R00720, EC 3.6.1.66). Catalysed by XTP/dITP diphosphohydrolase: ECTOBSL9_0594; nucleoside triphosphate diphosphatase: mazG.
ADP-ribose => D-Ribose 5-phosphate. ADP-ribose + H2O <=> AMP + D-Ribose 5-phosphate (R01054, EC 3.6.1.13, 3.6.1.-). Catalysed by ADP-ribose diphosphatase: nudF (ECTOBSL9_0092); ADP compounds hydrolase: ECTOBSL9_1201.
alpha-D-Ribose 1-phosphate <=> D-Ribose 5-phosphate (R01057, EC 5.4.2.2). Catalysed by phosphoglucomutase: ECTOBSL9_3170; phosphomannomutase / phosphoglucomutase: ECTOBSL9_1149.
XTP => Xanthosine 5'-phosphate. XTP + H2O <=> Xanthosine 5'-phosphate + Diphosphate (R02720, EC 3.6.1.66). Catalysed by XTP/dITP diphosphohydrolase: ECTOBSL9_0594.
dIDP <=> dITP. ATP + dIDP <=> ADP + dITP (R03530, EC 2.7.4.6). Catalysed by nucleoside-diphosphate kinase: ECTOBSL9_3187.
dITP => 2'-Deoxyinosine 5'-phosphate. dITP + H2O <=> 2'-Deoxyinosine 5'-phosphate + Diphosphate (R03531, EC 3.6.1.66). Catalysed by XTP/dITP diphosphohydrolase: ECTOBSL9_0594.
3'-AMP => Adenosine. 3'-AMP + H2O <=> Adenosine + Orthophosphate (R01562, EC 3.1.3.6). Catalysed by 5'/3'-nucleotidase: ECTOBSL9_2627.
Guanosine 3'-phosphate => Guanosine. Guanosine 3'-phosphate + H2O <=> Guanosine + Orthophosphate (R02148, EC 3.1.3.6). Catalysed by 5'/3'-nucleotidase: ECTOBSL9_2627.
Sulfate => Adenylyl sulfate. ATP + Sulfate <=> Diphosphate + Adenylyl sulfate (R00529, EC 2.7.7.4). Catalysed by bifunctional enzyme CysN/CysC: ECTOBSL9_2216, ECTOBSL9_3117; sulfate adenylyltransferase subunit 2: ECTOBSL9_2215, ECTOBSL9_3118.
Adenylyl sulfate => 3'-Phosphoadenylyl sulfate. ATP + Adenylyl sulfate <=> ADP + 3'-Phosphoadenylyl sulfate (R00509, EC 2.7.1.25). Catalysed by bifunctional enzyme CysN/CysC: ECTOBSL9_2216, ECTOBSL9_3117.

Compounds on the reference map, across all species
ATP; ADP; CO2; Ammonia; AMP; GDP; Glycine; DNA; GTP; RNA; Glyoxylate; 3'-Phosphoadenylyl sulfate; Adenosine 3',5'-bisphosphate; Sulfate; L-Glutamine; ITP; Urea; IDP; D-Ribose 5-phosphate; 5-Phospho-alpha-D-ribose 1-diphosphate; IMP; dATP; GMP; Adenine; Carbamoyl phosphate; dADP; Oxalate; Adenosine; Adenylyl sulfate; Guanine; Hypoxanthine; dGTP; HCO3-; Inosine; ADP-ribose; Deoxyguanosine; dAMP; dGDP; dGMP; Urate; Xanthine; Guanosine; Allantoate; Deoxyadenosine; 3',5'-Cyclic AMP; (S)-Ureidoglycolate; alpha-D-Ribose 1-phosphate; Xanthosine 5'-phosphate; XTP; Oxalureate; 3',5'-Cyclic GMP; Guanosine 3',5'-bis(diphosphate); P1,P4-Bis(5'-adenosyl)tetraphosphate; P1,P4-Bis(5'-guanosyl) tetraphosphate; dIDP; dITP; 3'-AMP; Oxamate; Xanthosine; (S)-Ureidoglycine; (R)(-)-Allantoin; (S)-Allantoin; 2',3'-Cyclic AMP; N-Formiminoglycine; 5-Phosphoribosylamine; Aminoimidazole ribotide; Adenosine tetraphosphate; Inosine 5'-tetraphosphate; N6-(1,2-Dicarboxyethyl)-AMP; 5'-Phosphoribosylglycinamide; 5-Amino-4-imidazolecarboxyamide; 5'-Phosphoribosyl-N-formylglycinamide; P1,P4-Bis(5'-xanthosyl) tetraphosphate; Guanosine 3'-diphosphate 5'-triphosphate; 2-(Formamido)-N1-(5'-phosphoribosyl)acetamidine; 1-(5'-Phosphoribosyl)-5-amino-4-imidazolecarboxamide; 1-(5'-Phosphoribosyl)-5-formamido-4-imidazolecarboxamide; 1-(5-Phospho-D-ribosyl)-5-amino-4-imidazolecarboxylate; 1-(5'-Phosphoribosyl)-5-amino-4-(N-succinocarboxamide)-imidazole; 5-Aminoimidazole; Deoxyinosine; Urate-3-ribonucleoside; 5-Ureido-4-imidazole carboxylate; 5-Amino-4-imidazole carboxylate; Acetyl adenylate; Guanosine 3'-phosphate; 2',3'-Cyclic GMP; Imidazolone; 2'-Deoxyinosine 5'-phosphate; P1,P3-Bis(5'-adenosyl) triphosphate; 5'-Benzoylphosphoadenosine; 5'-Butyrylphosphoinosine; 5-Hydroxyisourate; 5-Hydroxy-2-oxo-4-ureido-2,5-dihydro-1H-imidazole-5-carboxylate; 5-Carboxyamino-1-(5-phospho-D-ribosyl)imidazole; N6-Succino-2-amino-2'-deoxyadenylate; dZMP; dZDP; dZTP; 8-Hydroxyadenine; 2,8-Dihydroxyadenine

Modules complete in this genome
De novo purine biosynthesis, PRPP + glutamine => IMP (M00048)
Adenine ribonucleotide biosynthesis, IMP => ADP,ATP (M00049)
Guanine ribonucleotide biosynthesis, IMP => GDP,GTP (M00050)
PRPP biosynthesis, ribose-5P => PRPP (M00005)

Related pathways
Pentose phosphate pathway; Arginine biosynthesis; Alanine, aspartate and glutamate metabolism; Glycine, serine and threonine metabolism; Histidine metabolism; Glyoxylate and dicarboxylate metabolism; Thiamine metabolism; Riboflavin metabolism; Folate biosynthesis
